Pathway: Glutathione metabolism - Acinetobacter variabilis
KEGG pathway avb00480
Organism: Acinetobacter variabilis (Prokaryotes > Bacteria > other Gammaproteobacteria > Acinetobacter)
The steps and any description are KEGG's general ones. This genome's genes are matched to them by orthology.
Class: Metabolism > Metabolism of other amino acids

Glutathione biosynthesis, glutamate => glutathione (module M00118, complete in this genome)
1) L-Glutamate => gamma-L-Glutamyl-L-cysteine. ATP + L-Glutamate + L-Cysteine <=> ADP + Orthophosphate + gamma-L-Glutamyl-L-cysteine (R00894, EC 6.3.2.2). Catalysed by glutamate---cysteine ligase: gshA (RYU24_29380).
2) gamma-L-Glutamyl-L-cysteine => Glutathione. ATP + gamma-L-Glutamyl-L-cysteine + Glycine <=> ADP + Orthophosphate + Glutathione (R00497, EC 6.3.2.3). Catalysed by glutathione synthase: gshB (RYU24_29140).

Further reactions
- Glutathione => Glutathione disulfide. Hydrogen peroxide + 2 Glutathione <=> Glutathione disulfide + 2 H2O (R00274, EC 1.11.1.9). Catalysed by glutathione peroxidase: btuE_1 (RYU24_02020), btuE_2 (RYU24_02030), gpo (RYU24_11320).
- Cys-Gly => Glycine + L-Cysteine. Cys-Gly + H2O <=> L-Cysteine + Glycine (R00899, EC 3.4.11.1, 3.4.11.2). Catalysed by leucyl aminopeptidase: pepA (RYU24_02560); aminopeptidase N: pepN (RYU24_12730).
- RX + Glutathione => R-S-Glutathione. RX + Glutathione <=> Halide + R-S-Glutathione (R03522, EC 2.5.1.18). Catalysed by glutathione S-transferase: gst3 (RYU24_01670), erd13 (RYU24_08100), RYU24_11490, RYU24_18700, gstB (RYU24_19460).
- R-S-Cysteinylglycine => S-Substituted L-cysteine + Glycine. R-S-Cysteinylglycine + H2O <=> S-Substituted L-cysteine + Glycine (R04951, EC 3.4.11.1, 3.4.11.2). Catalysed by leucyl aminopeptidase: pepA; aminopeptidase N: pepN.
- NADP+ => NADPH. Isocitrate + NADP+ <=> 2-Oxoglutarate + CO2 + NADPH + H+ (R00267, EC 1.1.1.42). Catalysed by isocitrate dehydrogenase: icd2 (RYU24_19730).

Modules complete in this genome
- Glutathione biosynthesis, glutamate => glutathione (M00118)
